Protein modification > phosphorylation > TKL protein kinase superfamily
Citrus clementina, MapMan bin assignment (PLAZA 5.0)

Identifier: 18.4.1
Parent bin: Protein modification > phosphorylation
Child terms with annotated genes: Protein modification > phosphorylation > TKL protein kinase superfamily > protein kinase (LRR-I) (5); Protein modification > phosphorylation > TKL protein kinase superfamily > LRR-X protein kinase families (16); Protein modification > phosphorylation > TKL protein kinase superfamily > protein kinase (LRR-XI) (28); Protein modification > phosphorylation > TKL protein kinase superfamily > protein kinase (LRR-XII) (110); Protein modification > phosphorylation > TKL protein kinase superfamily > LRR-XIII protein kinase families (4); Protein modification > phosphorylation > TKL protein kinase superfamily > protein kinase (LRR-XIV) (2); Protein modification > phosphorylation > TKL protein kinase superfamily > protein kinase (LRR-XV) (6); Protein modification > phosphorylation > TKL protein kinase superfamily > protein kinase (CrlRLK1) (18); Protein modification > phosphorylation > TKL protein kinase superfamily > protein kinase (DUF26) (13); Protein modification > phosphorylation > TKL protein kinase superfamily > protein kinase (Extensin) (6); Protein modification > phosphorylation > TKL protein kinase superfamily > protein kinase (L-lectin) (26); Protein modification > phosphorylation > TKL protein kinase superfamily > protein kinase (LRR-II) (10); Protein modification > phosphorylation > TKL protein kinase superfamily > protein kinase (LRK10-1-like) (4); Protein modification > phosphorylation > TKL protein kinase superfamily > protein kinase (LysM) (16); Protein modification > phosphorylation > TKL protein kinase superfamily > protein kinase (PERK) (7); Protein modification > phosphorylation > TKL protein kinase superfamily > protein kinase (RKF3) (6); Protein modification > phosphorylation > TKL protein kinase superfamily > G-Lectin protein kinase families (58); Protein modification > phosphorylation > TKL protein kinase superfamily > protein kinase (WAK/WAKL) (32); Protein modification > phosphorylation > TKL protein kinase superfamily > protein kinase (Crinkly-like) (5); Protein modification > phosphorylation > TKL protein kinase superfamily > protein kinase (C-Lectin) (1); Protein modification > phosphorylation > TKL protein kinase superfamily > URK kinase families (4); Protein modification > phosphorylation > TKL protein kinase superfamily > protein kinase (LRR-III) (41); Protein modification > phosphorylation > TKL protein kinase superfamily > protein kinase (MAP3K-RAF) (39); Protein modification > phosphorylation > TKL protein kinase superfamily > MLK protein kinase families (5); Protein modification > phosphorylation > TKL protein kinase superfamily > protein kinase (PERK-related) (3); Protein modification > phosphorylation > TKL protein kinase superfamily > receptor-like protein kinase (RLCK-II) (1); Protein modification > phosphorylation > TKL protein kinase superfamily > receptor-like protein kinase (RLCK-IV) (3); Protein modification > phosphorylation > TKL protein kinase superfamily > receptor-like protein kinase (RLCK-V) (8); Protein modification > phosphorylation > TKL protein kinase superfamily > receptor-like protein kinase (RLCK-VI) (11); Protein modification > phosphorylation > TKL protein kinase superfamily > RLCK-VII receptor-like protein kinase families (36); Protein modification > phosphorylation > TKL protein kinase superfamily > RLCK-VIII receptor-like protein kinase families (5); Protein modification > phosphorylation > TKL protein kinase superfamily > RLCK-IX receptor-like protein kinase families (14); Protein modification > phosphorylation > TKL protein kinase superfamily > protein kinase (LRR-IV) (3); Protein modification > phosphorylation > TKL protein kinase superfamily > receptor-like protein kinase (RLCK-X) (2); Protein modification > phosphorylation > TKL protein kinase superfamily > receptor-like protein kinase (RLCK-XI) (3); Protein modification > phosphorylation > TKL protein kinase superfamily > receptor-like protein kinase (RLCK-XII) (7); Protein modification > phosphorylation > TKL protein kinase superfamily > receptor-like protein kinase (RLCK-XIII) (1); Protein modification > phosphorylation > TKL protein kinase superfamily > receptor-like protein kinase (RLCK-XV) (2); Protein modification > phosphorylation > TKL protein kinase superfamily > receptor-like protein kinase (RLCK-Os) (3); Protein modification > phosphorylation > TKL protein kinase superfamily > protein kinase (LRR-V) (6); Protein modification > phosphorylation > TKL protein kinase superfamily > LRR-VI protein kinase families (9); Protein modification > phosphorylation > TKL protein kinase superfamily > protein kinase (LRR-VII) (9); Protein modification > phosphorylation > TKL protein kinase superfamily > LRR-VIII protein kinase families (18); Protein modification > phosphorylation > TKL protein kinase superfamily > protein kinase (LRR-IX) (6)

Protein modification > phosphorylation > TKL protein kinase superfamily > protein kinase (LRR-I) (5):
LOC18038537 LOC18039195 LOC18043858 LOC18049771 LOC18054581

Protein modification > phosphorylation > TKL protein kinase superfamily > LRR-X protein kinase families (16):
- LOC18045123 (leucine-rich repeat receptor protein kinase EMS1)
- LOC18054800 (receptor-like protein kinase BRI1-like 3)
- LOC18042519 (phytosulfokine receptor 2)
- LOC18035850 (protein BRASSINOSTEROID INSENSITIVE 1)
- LOC18042269 (probable leucine-rich repeat receptor-like protein kinase At2g33170)
- LOC18031701 (leucine-rich repeat receptor-like tyrosine-protein kinase PXC3)
- Ciclev10004265m.g
- LOC18044249 (probable inactive receptor kinase At1g27190)
- LOC18050610 (probably inactive leucine-rich repeat receptor-like protein kinase At5g48380)
- LOC18052287 (probably inactive leucine-rich repeat receptor-like protein kinase At5g48380)
- LOC18047665 (probable LRR receptor-like serine/threonine-protein kinase At1g74360)
- LOC18041777 (tyrosine-sulfated glycopeptide receptor 1)
- LOC18054086 (phytosulfokine receptor 2)
- LOC18040041 (inactive LRR receptor-like serine/threonine-protein kinase BIR2)
- LOC18033003 (serine/threonine-protein kinase BRI1-like 2)
- LOC18033515 (phytosulfokine receptor 1)

Protein modification > phosphorylation > TKL protein kinase superfamily > protein kinase (LRR-XI) (28):
Ciclev10000119m.g Ciclev10023610m.g LOC18031545 LOC18031782 LOC18032123 LOC18032404 LOC18033658 LOC18036051 LOC18037346 LOC18037782 LOC18040389 LOC18041509 LOC18042374 LOC18043076 LOC18044050 LOC18046558 LOC18046968 LOC18047131 LOC18049159 LOC18049287 LOC18049654 LOC18051317 LOC18051329 LOC18051616 LOC18051838
LOC18054309 LOC18054362 LOC18055043

Protein modification > phosphorylation > TKL protein kinase superfamily > protein kinase (LRR-XII) (110):
LOC18046288, Ciclev10033466m.g, LOC18048096, LOC18038309, Ciclev10014161m.g, LOC18036773, LOC18043419, LOC18038128, LOC18043813, Ciclev10018324m.g, LOC18046164, LOC18052119, Ciclev10033508m.g, LOC18053157, LOC18038497, LOC18051248, LOC18053858, Ciclev10024331m.g, LOC18046157, LOC18039741, LOC18046637, LOC18047071, LOC18041543, Ciclev10024901m.g, LOC18038440,
LOC18046039, LOC18041067, LOC18034106, Ciclev10013426m.g, LOC112095423, LOC18037373, LOC18031762, LOC18033511, LOC18045368, Ciclev10033311m.g, Ciclev10017515m.g, Ciclev10030604m.g, LOC18048060, LOC18040074, LOC18036961, Ciclev10018259m.g, LOC18043056, LOC18044906, LOC18051202, LOC18046163, Ciclev10023311m.g, LOC18040823, LOC18034229, LOC18043718, LOC18044296,
LOC18050534, LOC18039054, LOC18038858, LOC18050557, Ciclev10024125m.g, LOC18048099, LOC18044908, LOC18046292, LOC18038577, Ciclev10004229m.g, LOC18053155, Ciclev10013847m.g, LOC18041527, LOC18035216, LOC18036579, LOC18036930, LOC18040581, LOC18046639, Ciclev10013557m.g, Ciclev10033505m.g, LOC18032470, LOC18047080, Ciclev10033823m.g, LOC18049132, Ciclev10014011m.g,
Ciclev10024208m.g, Ciclev10007053m.g, LOC18048057, LOC18039290, Ciclev10004274m.g, LOC18046037, LOC18040564, LOC18048104, LOC18036536, LOC18049217, LOC18049133, LOC18045127, LOC18051704, LOC18036960, LOC18036685, LOC18053156, Ciclev10010243m.g, LOC18048097, LOC18054191, LOC18034751, LOC18037880, LOC18053368, Ciclev10033749m.g, LOC18049134, LOC18049683,
LOC18052065, LOC18038147, LOC18033896, LOC18043816, LOC18050426, LOC18041544, LOC18044979, LOC18040821, LOC18043372, LOC18039199

Protein modification > phosphorylation > TKL protein kinase superfamily > LRR-XIII protein kinase families (4):
LOC18033079 LOC18042073 LOC18047773 LOC18049530

Protein modification > phosphorylation > TKL protein kinase superfamily > protein kinase (LRR-XIV) (2):
LOC18043078 LOC18034447

Protein modification > phosphorylation > TKL protein kinase superfamily > protein kinase (LRR-XV) (6):
Ciclev10010761m.g, Ciclev10013787m.g, LOC18044202, LOC18046958, LOC18051932, LOC18055983

Protein modification > phosphorylation > TKL protein kinase superfamily > protein kinase (CrlRLK1) (18):
Ciclev10024057m.g Ciclev10024896m.g LOC18032240 LOC18032679 LOC18033950 LOC18035331 LOC18035773 LOC18036023 LOC18037486 LOC18038174 LOC18039322 LOC18039324 LOC18039840 LOC18043495 LOC18047210 LOC18050061 LOC18051671 LOC18054181

Protein modification > phosphorylation > TKL protein kinase superfamily > protein kinase (DUF26) (13):
Ciclev10014504m.g Ciclev10023678m.g Ciclev10030965m.g LOC18038831 LOC18039775 LOC18044856 LOC18046103 LOC18046536 LOC18050884 LOC18052475 LOC18052709 LOC18052711 LOC18052716

Protein modification > phosphorylation > TKL protein kinase superfamily > protein kinase (Extensin) (6):
LOC18036701, LOC18040434, LOC18046406, LOC18048552, LOC18051957, LOC18054431

Protein modification > phosphorylation > TKL protein kinase superfamily > protein kinase (L-lectin) (26):
- Ciclev10013651m.g
- Ciclev10027962m.g
- LOC18033762 (L-type lectin-domain containing receptor kinase IV.1)
- LOC18033949 (probable L-type lectin-domain containing receptor kinase S.5)
- LOC18034497 (L-type lectin-domain containing receptor kinase IV.1)
- LOC18035211 (L-type lectin-domain containing receptor kinase I.8)
- LOC18035500 (putative L-type lectin-domain containing receptor kinase II.2)
- LOC18035749 (L-type lectin-domain containing receptor kinase IX.1)
- LOC18036679 (L-type lectin-domain containing receptor kinase IX.1)
- LOC18036680 (L-type lectin-domain containing receptor kinase IX.1)
- LOC18038445 (L-type lectin-domain containing receptor kinase IV.1)
- LOC18039065 (L-type lectin-domain containing receptor kinase VIII.1)
- LOC18039688 (L-type lectin-domain containing receptor kinase S.4)
- LOC18039846 (lectin-domain containing receptor kinase VI.3)
- LOC18040078 (probable L-type lectin-domain containing receptor kinase S.5)
- LOC18040932 (L-type lectin-domain containing receptor kinase S.6)
- LOC18042200 (L-type lectin-domain containing receptor kinase IX.1)
- LOC18042257 (L-type lectin-domain containing receptor kinase S.4)
- LOC18043038 (L-type lectin-domain containing receptor kinase S.4)
- LOC18045464 (L-type lectin-domain containing receptor kinase S.4)
- LOC18048982 (L-type lectin-domain containing receptor kinase VIII.2)
- LOC18049797 (L-type lectin-domain containing receptor kinase S.1)
- LOC18052718 (L-type lectin-domain containing receptor kinase VII.1)
- LOC18053531 (L-type lectin-domain containing receptor kinase VII.1)
- LOC18053707 (lectin-like protein At3g16530)
- LOC18055146 (probable L-type lectin-domain containing receptor kinase S.7)

Protein modification > phosphorylation > TKL protein kinase superfamily > protein kinase (LRR-II) (10):
- LOC18037301 (LRR receptor kinase SERK2)
- LOC18041991 (BRASSINOSTEROID INSENSITIVE 1-associated receptor kinase 1)
- LOC18036928 (LRR receptor kinase BAK1)
- LOC18051252 (probable LRR receptor-like serine/threonine-protein kinase At5g45780)
- LOC18039110 (protein NSP-INTERACTING KINASE 1)
- LOC18045319 (protein NSP-INTERACTING KINASE 2)
- LOC18053720 (probable LRR receptor-like serine/threonine-protein kinase At2g23950)
- Ciclev10027400m.g
- LOC18043352 (protein NSP-INTERACTING KINASE 3)
- LOC18041563 (somatic embryogenesis receptor kinase 2)

Protein modification > phosphorylation > TKL protein kinase superfamily > protein kinase (LRK10-1-like) (4):
LOC18038926, LOC18043628, LOC18046121, LOC18053134

Protein modification > phosphorylation > TKL protein kinase superfamily > protein kinase (LysM) (16):
Ciclev10010636m.g, Ciclev10017541m.g, LOC112096841, LOC18033258, LOC18033800, LOC18035139, LOC18035933, LOC18037296, LOC18037305, LOC18038814, LOC18039716, LOC18040175, LOC18043577, LOC18050694, LOC18050695, LOC18051028

Protein modification > phosphorylation > TKL protein kinase superfamily > protein kinase (PERK) (7):
LOC18044132, LOC18055724, LOC18038467, LOC18037103, LOC18035625, LOC18036779, LOC18044670

Protein modification > phosphorylation > TKL protein kinase superfamily > protein kinase (RKF3) (6):
- LOC18040187 (probable LRR receptor-like serine/threonine-protein kinase RKF3)
- LOC18040317 (probable receptor-like protein kinase At1g11050)
- LOC18041941 (probable receptor-like protein kinase At1g11050)
- LOC18042323 (probable receptor-like protein kinase At1g11050)
- LOC18046356 (probable LRR receptor-like serine/threonine-protein kinase RKF3)
- LOC18046358 (probable LRR receptor-like serine/threonine-protein kinase RKF3)

Protein modification > phosphorylation > TKL protein kinase superfamily > G-Lectin protein kinase families (58):
LOC18039198, LOC18052407, LOC18054824, LOC18054765, LOC18038493, LOC18053194, LOC18054408, LOC18052408, LOC18053914, LOC18053196, LOC18054417, Ciclev10027468m.g, Ciclev10010532m.g, Ciclev10014273m.g, Ciclev10018024m.g, LOC18038068, LOC18039370, LOC18054407, Ciclev10007572m.g, LOC18053915, LOC18052401, LOC18031945, Ciclev10008568m.g, Ciclev10010341m.g, LOC18054689,
LOC18054762, LOC18051451, LOC18053905, LOC18054668, LOC18054411, LOC18053907, LOC18031287, LOC18054404, Ciclev10027849m.g, LOC18054751, LOC18054412, LOC18051618, LOC18053200, LOC18054768, Ciclev10010333m.g, LOC18039422, LOC18054405, LOC18038112, LOC18037528, Ciclev10007596m.g, Ciclev10010664m.g, Ciclev10024916m.g, LOC18037017, Ciclev10007685m.g, LOC18054406,
LOC18054400, LOC18042100, LOC18053922, LOC18040139, Ciclev10010519m.g, Ciclev10007741m.g, LOC18054409, LOC18046533

Protein modification > phosphorylation > TKL protein kinase superfamily > protein kinase (WAK/WAKL) (32):
LOC18038814 LOC18031442 Ciclev10030230m.g Ciclev10023909m.g LOC18033182 Ciclev10007060m.g LOC18042484 LOC18047272 LOC18042349 LOC18040362 LOC18036704 LOC18037013 LOC18047734 Ciclev10006431m.g LOC18042058 LOC18031635 Ciclev10013798m.g LOC18033036 Ciclev10023494m.g LOC18039716 LOC18047270 LOC18053066 Ciclev10003989m.g Ciclev10023277m.g LOC18036703
LOC18043428 LOC18038774 Ciclev10024076m.g LOC18032081 LOC18034691 LOC18036297 LOC18042482

Protein modification > phosphorylation > TKL protein kinase superfamily > protein kinase (Crinkly-like) (5):
- LOC18049157 (serine/threonine-protein kinase-like protein CCR4)
- LOC18046497 (serine/threonine-protein kinase-like protein ACR4)
- LOC18034329 (putative serine/threonine-protein kinase-like protein CCR3)
- LOC18044210 (putative serine/threonine-protein kinase-like protein CCR3)
- LOC18038149 (serine/threonine-protein kinase-like protein CCR1)

Protein modification > phosphorylation > TKL protein kinase superfamily > protein kinase (C-Lectin) (1):
- LOC18050861 (C-type lectin receptor-like tyrosine-protein kinase At1g52310)

Protein modification > phosphorylation > TKL protein kinase superfamily > URK kinase families (4):
- LOC18050967 (probable receptor-like protein kinase At5g18500)
- LOC18047563 (probably inactive receptor-like protein kinase At2g46850)
- LOC18035268 (probable receptor-like protein kinase At1g49730)
- LOC18034561 (probable receptor-like protein kinase At1g49730)

Protein modification > phosphorylation > TKL protein kinase superfamily > protein kinase (LRR-III) (41):
Ciclev10019853m.g Ciclev10022278m.g Ciclev10023893m.g Ciclev10024962m.g LOC18031526 LOC18031697 LOC18032050 LOC18033155 LOC18034549 LOC18036318 LOC18036520 LOC18037123 LOC18037938 LOC18038256 LOC18038599 LOC18038617 LOC18039167 LOC18040567 LOC18040891 LOC18043338 LOC18044874 LOC18045210 LOC18045833 LOC18045835 LOC18045837
LOC18045839 LOC18045840 LOC18047111 LOC18047339 LOC18047586 LOC18047641 LOC18050115 LOC18050122 LOC18050813 LOC18051767 LOC18053122 LOC18053633 LOC18054979 LOC18055569 LOC18055579 LOC18056010

Protein modification > phosphorylation > TKL protein kinase superfamily > protein kinase (MAP3K-RAF) (39):
LOC18043185 LOC18037648 LOC18054581 LOC18049545 LOC18054654 LOC18056101 LOC18055879 LOC18044610 LOC18035641 Ciclev10006570m.g LOC18047259 LOC18040270 LOC18031727 LOC18051445 LOC18048051 LOC18044397 LOC18039207 LOC18047900 LOC18055696 LOC18046094 LOC18041280 LOC18051195 LOC18037180 LOC18056007 LOC18051033
LOC18050978 LOC18045457 LOC18054163 LOC18047637 LOC18051947 LOC18048177 LOC18032420 LOC18041908 LOC18039989 LOC18032250 LOC18053533 LOC18055478 LOC18033403 LOC18049803

Protein modification > phosphorylation > TKL protein kinase superfamily > MLK protein kinase families (5):
- LOC18054196 (uncharacterized LOC18054196)
- LOC18038782 (protein kinase and PP2C-like domain-containing protein)
- LOC18049915 (maternal embryonic leucine zipper kinase)
- LOC18049832 (mitogen-activated protein kinase kinase kinase 7)
- LOC18037220 (E3 ubiquitin-protein ligase KEG)

Protein modification > phosphorylation > TKL protein kinase superfamily > protein kinase (PERK-related) (3):
- LOC18036484 (inactive protein kinase SELMODRAFT_444075)
- LOC18042710 (inactive protein kinase SELMODRAFT_444075)
- LOC18055627 (inactive protein kinase SELMODRAFT_444075)

Protein modification > phosphorylation > TKL protein kinase superfamily > receptor-like protein kinase (RLCK-II) (1):
LOC18039217

Protein modification > phosphorylation > TKL protein kinase superfamily > receptor-like protein kinase (RLCK-IV) (3):
LOC18047555 LOC18055833 LOC18033789

Protein modification > phosphorylation > TKL protein kinase superfamily > receptor-like protein kinase (RLCK-V) (8):
- Ciclev10029926m.g
- LOC18031606 (probable receptor-like protein kinase At5g18500)
- LOC18034263 (probable receptor-like serine/threonine-protein kinase At4g34500)
- LOC18036833 (probable serine/threonine-protein kinase At1g01540)
- LOC18038660 (probable receptor-like protein kinase At5g18500)
- LOC18042322 (probable serine/threonine-protein kinase At1g01540)
- LOC18045601 (probable receptor-like protein kinase At2g42960)
- LOC18046630 (probable serine/threonine-protein kinase At1g01540)

Protein modification > phosphorylation > TKL protein kinase superfamily > receptor-like protein kinase (RLCK-VI) (11):
LOC18040188 LOC18040506 LOC18039877 LOC18037226 LOC18054612 LOC18049833 LOC18056003 LOC18042947 LOC18040345 LOC18034289 LOC18032314

Protein modification > phosphorylation > TKL protein kinase superfamily > RLCK-VII receptor-like protein kinase families (36):
LOC18052388, LOC18035988, LOC18055771, LOC18048184, LOC18035531, LOC18036357, LOC18049754, LOC18055924, LOC18054820, LOC18039462, LOC18039581, LOC18052944, LOC18035591, LOC18045459, LOC18045283, Ciclev10013822m.g, LOC18035568, LOC18041050, LOC18041992, LOC18039570, LOC18038557, LOC18045298, LOC18043229, LOC18038011, LOC18032499,
LOC18048131, LOC18051858, LOC18041190, LOC18044686, LOC18046588, LOC18055903, LOC18044187, LOC18034525, LOC18055253, LOC18043538, LOC18039233

Protein modification > phosphorylation > TKL protein kinase superfamily > RLCK-VIII receptor-like protein kinase families (5):
LOC18031925 LOC18035406 LOC18040097 LOC18048306 LOC18048504

Protein modification > phosphorylation > TKL protein kinase superfamily > RLCK-IX receptor-like protein kinase families (14):
- LOC18031815 (U-box domain-containing protein 35)
- LOC18037185 (putative U-box domain-containing protein 50)
- LOC18045893 (U-box domain-containing protein 33)
- Ciclev10010213m.g
- LOC18053636 (U-box domain-containing protein 35)
- LOC18055504 (U-box domain-containing protein 51)
- LOC18056074 (U-box domain-containing protein 34)
- LOC18032862 (U-box domain-containing protein 32)
- LOC18051927 (putative serine/threonine-protein kinase)
- LOC18032465 (probable receptor-like protein kinase At5g38990)
- LOC18055759 (U-box domain-containing protein 51)
- LOC18033929 (U-box domain-containing protein 33)
- LOC18034743 (probable serine/threonine-protein kinase PBL28)
- LOC18055505 (U-box domain-containing protein 51)

Protein modification > phosphorylation > TKL protein kinase superfamily > protein kinase (LRR-IV) (3):
LOC18031220, LOC18046930, LOC18049339

Protein modification > phosphorylation > TKL protein kinase superfamily > receptor-like protein kinase (RLCK-X) (2):
LOC18036153, LOC18053804

Protein modification > phosphorylation > TKL protein kinase superfamily > receptor-like protein kinase (RLCK-XI) (3):
- LOC18032916 (receptor-like serine/threonine-protein kinase At4g25390)
- LOC18036003 (putative receptor-like protein kinase At1g80870)
- LOC18047147 (receptor-like serine/threonine-protein kinase At2g45590)

Protein modification > phosphorylation > TKL protein kinase superfamily > receptor-like protein kinase (RLCK-XII) (7):
LOC18034030, LOC18034165, LOC18039784, LOC18042615, LOC18046914, LOC18047408, LOC18049549

Protein modification > phosphorylation > TKL protein kinase superfamily > receptor-like protein kinase (RLCK-XIII) (1):
LOC18047813

Protein modification > phosphorylation > TKL protein kinase superfamily > receptor-like protein kinase (RLCK-XV) (2):
LOC18036993, LOC18054613

Protein modification > phosphorylation > TKL protein kinase superfamily > receptor-like protein kinase (RLCK-Os) (3):
LOC18053872, LOC18053871, LOC18053873

Protein modification > phosphorylation > TKL protein kinase superfamily > protein kinase (LRR-V) (6):
Ciclev10014768m.g, LOC18035711, LOC18039654, LOC18043191, LOC18050698, LOC18052563

Protein modification > phosphorylation > TKL protein kinase superfamily > LRR-VI protein kinase families (9):
- LOC18035673 (probable inactive receptor-like protein kinase At3g56050)
- LOC18043221 (probable LRR receptor-like serine/threonine-protein kinase At1g14390)
- LOC18045220 (probable inactive receptor-like protein kinase At3g56050)
- LOC18045909 (probable LRR receptor-like serine/threonine-protein kinase At1g63430)
- LOC18047201 (probable inactive leucine-rich repeat receptor-like protein kinase At3g03770)
- LOC18048204 (probable inactive leucine-rich repeat receptor-like protein kinase At3g03770)
- LOC18051239 (protein MALE DISCOVERER 2)
- LOC18051814 (probable inactive leucine-rich repeat receptor-like protein kinase At3g03770)
- LOC18052976 (probable inactive leucine-rich repeat receptor-like protein kinase At3g03770)

Protein modification > phosphorylation > TKL protein kinase superfamily > protein kinase (LRR-VII) (9):
LOC18033210, LOC18036542, LOC18038270, LOC18040326, LOC18043923, LOC18047916, LOC18051244, LOC18054067, LOC18054800

Protein modification > phosphorylation > TKL protein kinase superfamily > LRR-VIII protein kinase families (18):
- Ciclev10011035m.g
- Ciclev10014641m.g
- Ciclev10018029m.g
- Ciclev10018038m.g
- Ciclev10018908m.g
- Ciclev10019246m.g
- Ciclev10024314m.g
- LOC18033462 (probable LRR receptor-like serine/threonine-protein kinase At1g56140)
- LOC18038160 (probable LRR receptor-like serine/threonine-protein kinase At1g06840)
- LOC18040469 (probable LRR receptor-like serine/threonine-protein kinase At1g06840)
- LOC18041790 (probable leucine-rich repeat receptor-like protein kinase At5g49770)
- LOC18047782 (probable leucine-rich repeat receptor-like serine/threonine-protein kinase At3g14840)
- LOC18049496 (probable leucine-rich repeat receptor-like serine/threonine-protein kinase At3g14840)
- LOC18049497 (probable LRR receptor-like serine/threonine-protein kinase At1g53430)
- LOC18051905 (probable LRR receptor-like serine/threonine-protein kinase At1g56140)
- LOC18052430 (probable LRR receptor-like serine/threonine-protein kinase At1g07650)
- LOC18053078 (uncharacterized LOC18053078)
- LOC18053079 (probable LRR receptor-like serine/threonine-protein kinase RFK1)

Protein modification > phosphorylation > TKL protein kinase superfamily > protein kinase (LRR-IX) (6):
Ciclev10017453m.g, LOC18031913, LOC18033141, LOC18034199, LOC18039500, LOC18052081
